Organism: Cenchrus purpureus
Source: MapMan bin assignment (PLAZA 5.0)

Factor (3):
GWHGAORA019203, GWHGAORA051396, GWHGAORA019235

Factor (2):
GWHGAORA015625, GWHGAORA058595

Factor (4):
GWHGAORA004260, GWHGAORA033873, GWHGAORA041089, GWHGAORA004230

MapMan bin: Carbohydrate metabolism > starch metabolism > granule initiation
Identifier: 3.2.1
Parent bin: Carbohydrate metabolism > starch metabolism
Child terms with annotated genes: Carbohydrate metabolism > starch metabolism > granule initiation > initiation factor (PTST2) (3); Carbohydrate metabolism > starch metabolism > granule initiation > initiation factor (MRC/PII1) (2); Carbohydrate metabolism > starch metabolism > granule initiation > initiation factor (MFP1) (4)
